Organism: Oryza alta
Source: MapMan bin assignment (PLAZA 5.0)

Genes assigned to this bin (2):
- GWHGAZTO003207
- GWHGAZTO055579

MapMan bin: RNA processing > ribonuclease activities > RNA-dependent RNase P complex > component RPP21
Identifier: 16.6.3.7
Parent bin: RNA processing > ribonuclease activities > RNA-dependent RNase P complex
